Pathway: Alanine, aspartate and glutamate metabolism - Yoonia vestfoldensis
KEGG pathway lvs00250
Organism: Yoonia vestfoldensis (Prokaryotes > Bacteria > Alphaproteobacteria > Yoonia)
The steps and any description are KEGG's general ones. This genome's genes are matched to them by orthology.
Class: Metabolism > Amino acid metabolism

Reactions
Succinate semialdehyde => Succinate. Succinate semialdehyde + NAD+ + H2O <=> Succinate + NADH + H+ (R00713, EC 1.2.1.16). Catalysed by succinate-semialdehyde dehydrogenase / glutarate-semialdehyde dehydrogenase: araE (LOKVESSMR4R_02292), davD (LOKVESSMR4R_02675), sad (LOKVESSMR4R_03256), araE (LOKVESSMR4R_03939).
Succinate semialdehyde => Succinate. Succinate semialdehyde + NADP+ + H2O <=> Succinate + NADPH + H+ (R00714, EC 1.2.1.16, 1.2.1.79). Catalysed by succinate-semialdehyde dehydrogenase / glutarate-semialdehyde dehydrogenase: araE, davD, sad.
L-Glutamate <=> Ammonia + 2-Oxoglutarate. L-Glutamate + NAD+ + H2O <=> 2-Oxoglutarate + Ammonia + NADH + H+ (R00243, EC 1.4.1.3). Catalysed by glutamate dehydrogenase (NAD(P)+): gdhA (LOKVESSMR4R_02081).
L-Glutamate <=> Ammonia + 2-Oxoglutarate. L-Glutamate + NADP+ + H2O <=> 2-Oxoglutarate + Ammonia + NADPH + H+ (R00248, EC 1.4.1.13, 1.4.1.3). Catalysed by glutamate dehydrogenase (NAD(P)+): gdhA; glutamate synthase (NADPH) large chain: gltB (LOKVESSMR4R_03372); glutamate synthase (NADPH) small chain: gltD (LOKVESSMR4R_03374).
L-Glutamine + 2-Oxoglutarate => L-Glutamate. 2 L-Glutamate + NADP+ <=> L-Glutamine + 2-Oxoglutarate + NADPH + H+ (R00114, EC 1.4.1.13). Catalysed by glutamate synthase (NADPH) large chain: gltB; glutamate synthase (NADPH) small chain: gltD.
L-Glutamate => L-Glutamine. ATP + L-Glutamate + Ammonia <=> ADP + Orthophosphate + L-Glutamine (R00253, EC 6.3.1.2). Catalysed by glutamine synthetase: glnA (LOKVESSMR4R_00420), puuA (LOKVESSMR4R_00903), puuA (LOKVESSMR4R_00905), glnA (LOKVESSMR4R_01731).
L-Glutamine => Ammonia + L-Glutamate. L-Glutamine + H2O <=> L-Glutamate + Ammonia (R00256, EC 3.5.1.2, 6.3.5.5). Catalysed by carbamoyl-phosphate synthase large subunit: carB (LOKVESSMR4R_00464); carbamoyl-phosphate synthase small subunit: carA (LOKVESSMR4R_01048); phosphoribosylformylglycinamidine synthase subunit PurQ / glutaminase: purQ (LOKVESSMR4R_01331).
L-Glutamine => Carbamoyl phosphate. 2 ATP + L-Glutamine + HCO3- + H2O <=> 2 ADP + Orthophosphate + L-Glutamate + Carbamoyl phosphate (R00575, EC 6.3.5.5). Catalysed by carbamoyl-phosphate synthase large subunit: carB; carbamoyl-phosphate synthase small subunit: carA.
L-Glutamine => D-Glucosamine 6-phosphate. L-Glutamine + D-Fructose 6-phosphate <=> L-Glutamate + D-Glucosamine 6-phosphate (R00768, EC 2.6.1.16). Catalysed by glutamine---fructose-6-phosphate transaminase (isomerizing): nodM (LOKVESSMR4R_01818), glmS (LOKVESSMR4R_03179).
L-Glutamine => 5-Phosphoribosylamine. 5-Phosphoribosylamine + Diphosphate + L-Glutamate <=> L-Glutamine + 5-Phospho-alpha-D-ribose 1-diphosphate + H2O (R01072, EC 2.4.2.14). Catalysed by amidophosphoribosyltransferase: purF (LOKVESSMR4R_01145).
(S)-1-Pyrroline-5-carboxylate <=> L-Glutamate. (S)-1-Pyrroline-5-carboxylate + NAD+ + 2 H2O <=> L-Glutamate + NADH + H+ (R00707, EC 1.2.1.88). Catalysed by RHH-type transcriptional regulator, proline utilization regulon repressor / proline dehydrogenase / delta 1-pyrroline-5-carboxylate dehydrogenase: putA (LOKVESSMR4R_02637).
(S)-1-Pyrroline-5-carboxylate <=> L-Glutamate. (S)-1-Pyrroline-5-carboxylate + NADP+ + 2 H2O <=> L-Glutamate + NADPH + H+ (R00708, EC 1.2.1.88). Catalysed by RHH-type transcriptional regulator, proline utilization regulon repressor / proline dehydrogenase / delta 1-pyrroline-5-carboxylate dehydrogenase: putA.
Pyruvate => L-Alanine. L-Alanine + NAD+ + H2O <=> Pyruvate + Ammonia + NADH + H+ (R00396, EC 1.4.1.1). Catalysed by alanine dehydrogenase: ald (LOKVESSMR4R_00311).
L-Alanine => Pyruvate. L-Alanine + Glyoxylate <=> Pyruvate + Glycine (R00369, EC 2.6.1.44). Catalysed by alanine-glyoxylate transaminase / serine-glyoxylate transaminase / serine-pyruvate transaminase: LOKVESSMR4R_02647.
L-Aspartate <=> Oxaloacetate. L-Aspartate + 2-Oxoglutarate <=> Oxaloacetate + L-Glutamate (R00355, EC 2.6.1.1). Catalysed by aspartate aminotransferase: LOKVESSMR4R_02096; aspartate aminotransferase: tyrB (LOKVESSMR4R_02837).
L-Aspartate => Oxaloacetate. L-Aspartate + H2O + Oxygen <=> Oxaloacetate + Ammonia + Hydrogen peroxide (R00357, EC 1.4.3.16). Catalysed by L-aspartate oxidase: nadB (LOKVESSMR4R_00085).
L-Aspartate => N6-(1,2-Dicarboxyethyl)-AMP. GTP + IMP + L-Aspartate <=> GDP + Orthophosphate + N6-(1,2-Dicarboxyethyl)-AMP (R01135, EC 6.3.4.4). Catalysed by adenylosuccinate synthase: purA (LOKVESSMR4R_00916).
N6-(1,2-Dicarboxyethyl)-AMP => Fumarate. N6-(1,2-Dicarboxyethyl)-AMP <=> Fumarate + AMP (R01083, EC 4.3.2.2). Catalysed by adenylosuccinate lyase: purB (LOKVESSMR4R_01735).
L-Aspartate => N-Carbamoyl-L-aspartate. Carbamoyl phosphate + L-Aspartate <=> Orthophosphate + N-Carbamoyl-L-aspartate (R01397, EC 2.1.3.2). Catalysed by aspartate carbamoyltransferase catalytic subunit: pyrB (LOKVESSMR4R_02856).
L-Aspartate => N-(L-Arginino)succinate. ATP + L-Citrulline + L-Aspartate <=> AMP + Diphosphate + N-(L-Arginino)succinate (R01954, EC 6.3.4.5). Catalysed by argininosuccinate synthase: argG (LOKVESSMR4R_03558).
N-(L-Arginino)succinate => Fumarate. N-(L-Arginino)succinate <=> Fumarate + L-Arginine (R01086, EC 4.3.2.1). Catalysed by argininosuccinate lyase: argH (LOKVESSMR4R_02848).
